Chromatin organisation > post-translational histone modification > histone acetylation > NuA4 histone acetyltransferase complex > assembly platform > assembly platform component TRA1
Quercus lobata, MapMan bin assignment (PLAZA 5.0)

Identifier: 12.3.1.1.2.2
Parent bin: Chromatin organisation > post-translational histone modification > histone acetylation > NuA4 histone acetyltransferase complex > assembly platform

Genes assigned to this bin (1):
- QL06p032741
